Organism: Pseudodesulfovibrio mercurii. Proteins placed by automatic annotation (unreviewed entries).

Sub-pathway: D-glyceraldehyde 3-phosphate and beta-D-fructose 6-phosphate from D-ribose 5-phosphate and D-xylulose 5-phosphate (non-oxidative stage)
Step 2 of 3: transaldolase (EC 2.2.1.2). Genes: tal (DND132_2032, F0JHC3)
  D-sedoheptulose 7-phosphate + D-glyceraldehyde 3-phosphate = D-erythrose 4-phosphate + beta-D-fructose 6-phosphate [RHEA:17053]

Pathway: pentose phosphate pathway (carbohydrate degradation) in Pseudodesulfovibrio mercurii.
